Bacterial secretion system - Metabacillus sp. B2-18
KEGG pathway mebz03070
Organism: Metabacillus sp. B2-18 (Prokaryotes > Bacteria > Bacilli > Metabacillus)
Projected from a reference pathway through KEGG orthologs, so not all of it need apply to this organism.
Class: Environmental Information Processing > Membrane transport

[Genes]
* secDF (LPC09_18100): protein translocase subunit SecDF [K12257]
* secE (LPC09_00645): preprotein translocase subunit SecE [K03073]
* secG (LPC09_21705): preprotein translocase subunit SecG [K03075]
* secY (LPC09_00820): preprotein translocase subunit SecY [K03076]
* yajC (LPC09_18140): preprotein translocase subunit YajC [K03210]
* spoIIIJ (LPC09_25590): YidC family membrane integrase SpoIIIJ [K03217]
* secA (LPC09_22325): preprotein translocase subunit SecA [K03070; EC 7.4.2.8]
* secA2 (LPC09_22680): accessory Sec system translocase SecA2 [K03070; EC 7.4.2.8]
* ftsY (LPC09_09545): signal recognition particle-docking protein FtsY [K03110]
* ffh (LPC09_09555): signal recognition particle protein [K03106; EC 3.6.5.4]
* LPC09_01380: twin-arginine translocase TatA/TatE family subunit [K03116]
* LPC09_03365: twin-arginine translocase TatA/TatE family subunit [K03116]
* LPC09_21045: twin-arginine translocase TatA/TatE family subunit [K03116]
* tatC (LPC09_01385): twin-arginine translocase subunit TatC [K03118]
* tatC (LPC09_03360): twin-arginine translocase subunit TatC [K03118]
